# PH01000185G0320 targets

Organism: Phyllostachys heterocycla
Source: PlantRegMap
Method: promoter scan with the factor's binding motif, no further support

Genes with the motif in their promoter (429):
PH01000839G0360 PH01002093G0350 PH01001447G0340 PH01000773G0480 PH01000685G0040 PH01000068G1310 PH01000599G0790 PH01000068G0230 PH01001620G0180 PH01000105G0270 PH01000643G0410 PH01001125G0390 PH01002375G0200 PH01000795G0110 PH01000778G0200 PH01002789G0170 PH01001039G0170 PH01000542G0100 PH01003163G0220 PH01000187G0410 PH01001113G0050 PH01003244G0180 PH01002692G0140 PH01000926G0020 PH01002363G0020
PH01000816G0230 PH01000078G0810 PH01000046G0970 PH01000329G0210 PH01000044G1380 PH01002424G0100 PH01000911G0490 PH01004062G0110 PH01001205G0030 PH01000580G0380 PH01000179G0850 PH01003543G0110 PH01002202G0190 PH01000915G0030 PH01000394G0700 PH01002667G0160 PH01001065G0060 PH01002404G0160 PH01002566G0240 PH01001343G0230 PH01000041G1340 PH01000331G1170 PH01004136G0030 PH01006917G0030 PH01004295G0010
PH01000022G0840 PH01000542G0540 PH01000307G0850 PH01002873G0040 PH01000791G0850 PH01000691G0680 PH01005828G0050 PH01006790G0040 PH01000246G1150 PH01003800G0100 PH01001385G0140 PH01002611G0110 PH01000042G2200 PH01000138G1320 PH01004704G0020 PH01004068G0150 PH01000235G0680 PH01000057G1720 PH01000642G0590 PH01003655G0150 PH01003155G0210 PH01001258G0100 PH01000513G0410 PH01003084G0170 PH01000004G3020
PH01002828G0160 PH01001701G0130 PH01000999G0490 PH01002677G0090 PH01002092G0060 PH01005192G0010 PH01001474G0470 PH01002500G0080 PH01000287G0850 PH01000117G1040 PH01001001G0360 PH01001016G0360 PH01000107G1540 PH01003820G0150 PH01000299G0050 PH01003093G0170 PH01001515G0120 PH01002317G0040 PH01002101G0020 PH01000396G0610 PH01002103G0440 PH01002389G0090 PH01000181G1340 PH01000007G1150 PH01001540G0230
PH01000402G0380 PH01002638G0020 PH01000258G0590 PH01000937G0140 PH01000388G0780 PH01001099G0510 PH01000905G0160 PH01000005G0920 PH01000260G1200 PH01000019G1140 PH01002335G0210 PH01000961G0500 PH01001229G0220 PH01002429G0230 PH01005277G0030 PH01000114G0010 PH01004397G0010 PH01000391G0470 PH01002571G0240 PH01000058G0590 PH01000129G0220 PH01000700G0120 PH01000653G0090 PH01000015G0010 PH01000331G0190
PH01000066G0750 PH01000398G0490 PH01004763G0040 PH01005099G0030 PH01004139G0050 PH01001818G0190 PH01074589G0010 PH01004568G0120 PH01002568G0130 PH01000904G0460 PH01001058G0140 PH01000084G1580 PH01001851G0060 PH01000533G0780 PH01000918G0500 PH01001881G0230 PH01000792G0670 PH01000547G0500 PH01143315G0010 PH01000404G0310 PH01026736G0010 PH01007003G0040 PH01000040G0890 PH01000208G0100 PH01001587G0110
PH01000257G0780 PH01000752G0060 PH01000075G0400 PH01000185G0540 PH01003898G0190 PH01000133G1150 PH01000007G2970 PH01003563G0160 PH01000523G0560 PH01000092G1430 PH01000083G1240 PH01001355G0420 PH01000031G2510 PH01004297G0100 PH01000509G0870 PH01000540G0170 PH01001803G0260 PH01001585G0430 PH01000574G0290 PH01001608G0280 PH01003771G0170 PH01001478G0220 PH01000349G0370 PH01001371G0170 PH01000506G0450
PH01003623G0100 PH01004247G0080 PH01003085G0210 PH01000890G0530 PH01002121G0220 PH01000850G0240 PH01000043G1740 PH01001452G0370 PH01001790G0040 PH01257556G0010 PH01143771G0010 PH01002071G0310 PH01002087G0080 PH01000545G0540 PH01000306G0810 PH01000328G0370 PH01000406G0320 PH01000819G0330 PH01000069G0010 PH01000391G0480 PH01001942G0200 PH01001024G0060 PH01004887G0090 PH01000164G0950 PH01003460G0140
PH01000634G0630 PH01002971G0120 PH01000892G0310 PH01001182G0180 PH01000025G0410 PH01000143G1300 PH01000046G0980 PH01000252G1130 PH01002960G0110 PH01003492G0050 PH01003206G0010 PH01005969G0060 PH01001048G0540 PH01002921G0110 PH01001236G0480 PH01000073G1210 PH01002374G0150 PH01000035G1760 PH01000274G0370 PH01001112G0070 PH01000294G1020 PH01002988G0140 PH01005081G0080 PH01002804G0220 PH01000185G0890
PH01000054G0310 PH01001141G0460 PH01002206G0170 PH01000003G2480 PH01001717G0210 PH01002870G0020 PH01000433G0010 PH01000474G0270 PH01000356G0560 PH01004500G0080 PH01006486G0060 PH01000018G0660 PH01001478G0300 PH01000267G0890 PH01001683G0170 PH01000247G0580 PH01000168G0040 PH01001039G0450 PH01000314G0570 PH01001038G0550 PH01000916G0430 PH01000141G0970 PH01000792G0660 PH01000698G0330 PH01003134G0110
PH01000393G0180 PH01001340G0090 PH01001210G0100 PH01000716G0520 PH01002711G0040 PH01001196G0370 PH01000647G0230 PH01000539G0010 PH01001206G0080 PH01004430G0040 PH01001012G0360 PH01164808G0010 PH01002141G0350 PH01000019G0310 PH01000052G2050 PH01000347G1100 PH01006649G0060 PH01001445G0360 PH01000031G0300 PH01004399G0070 PH01001797G0290 PH01000142G0060 PH01001902G0090 PH01006790G0030 PH01001178G0320
PH01000331G1100 PH01000832G0680 PH01000005G0850 PH01001161G0430 PH01000518G0660 PH01013782G0010 PH01005579G0050 PH01007180G0020 PH01001391G0440 PH01001650G0210 PH01000164G0500 PH01001115G0570 PH01002568G0230 PH01000068G0710 PH01004678G0090 PH01001601G0090 PH01005113G0070 PH01000242G1360 PH01001018G0370 PH01001640G0200 PH01000036G1820 PH01002727G0130 PH01003906G0130 PH01003437G0040 PH01000363G0060
PH01000032G2010 PH01000781G0220 PH01002435G0160 PH01000963G0390 PH01000015G1970 PH01000573G0760 PH01004346G0200 PH01001958G0130 PH01000010G3060 PH01001311G0420 PH01001613G0100 PH01003944G0140 PH01002312G0240 PH01000661G0610 PH01000058G1210 PH01001695G0140 PH01000069G1200 PH01000451G0180 PH01001371G0200 PH01000024G2200 PH01000378G0590 PH01001142G0220 PH01001518G0340 PH01003415G0190 PH01001770G0210
PH01004624G0120 PH01001304G0330 PH01000011G0550 PH01001791G0030 PH01001289G0150 PH01000521G0650 PH01000134G0630 PH01000320G0570 PH01269502G0010 PH01002188G0360 PH01000709G0160 PH01000083G0390 PH01001688G0050 PH01000534G0360 PH01001090G0640 PH01003246G0070 PH01000162G1360 PH01004428G0140 PH01003525G0140 PH01000567G0650 PH01002584G0110 PH01000056G0910 PH01000142G0490 PH01004390G0120 PH01001811G0230
PH01000279G0220 PH01000870G0140 PH01001780G0480 PH01000693G0460 PH01001507G0410 PH01004686G0030 PH01002057G0390 PH01000952G0480 PH01000660G0240 PH01000378G0580 PH01000842G0310 PH01002197G0180 PH01002855G0100 PH01002125G0260 PH01002267G0020 PH01003662G0030 PH01001353G0030 PH01000670G0490 PH01002211G0270 PH01000028G1230 PH01000465G0110 PH01000356G0610 PH01000057G1290 PH01000062G1400 PH01000724G0090
PH01003794G0210 PH01000667G0240 PH01000020G1170 PH01000484G0740 PH01000972G0190 PH01002798G0210 PH01003720G0080 PH01001131G0090 PH01000007G2600 PH01000244G1210 PH01004232G0040 PH01000026G0460 PH01000797G0690 PH01000572G0200 PH01000104G0710 PH01001238G0220 PH01002056G0260 PH01000461G0760 PH01000121G0340 PH01001083G0050 PH01000001G3420 PH01000082G1360 PH01000251G1180 PH01000068G0020 PH01000094G0260
PH01002800G0270 PH01003349G0010 PH01002232G0080 PH01002081G0130 PH01000059G0270 PH01001490G0200 PH01000352G0790 PH01000183G0970 PH01001541G0060 PH01002828G0290 PH01000142G0440 PH01000181G1330 PH01007373G0030 PH01000664G0660 PH01000299G0840 PH01000655G0670 PH01000133G1180 PH01000802G0350 PH01004881G0040 PH01000076G0280 PH01001153G0250 PH01000442G0200 PH01001592G0080 PH01000327G0330 PH01002056G0280
PH01000242G0340 PH01000015G0350 PH01001603G0400 PH01000514G0160
